# RNA processing > organelle machinery > RNA modification > C-to-U RNA editing > PPR-type RNA editing factor activities > RNA editing factor (CRR28)

Organism: Lotus japonicus
Source: MapMan bin assignment (MapMan store resource 543)

Genes assigned to this bin (1):
- lotjagi1g1v0208900

Identifier: 16.6.2.2.4.46
Parent bin: RNA processing > organelle machinery > RNA modification > C-to-U RNA editing > PPR-type RNA editing factor activities
